Organism: Zoysia japonica ssp. nagirizaki
Source: MapMan bin assignment (PLAZA 5.0)

Genes assigned to this bin (1):
- Zjn_sc00152.1.g00600.1.sm.mkhc

MapMan bin: Protein homeostasis > proteolysis > metallopeptidase activities > carboxypeptidase activities > M14-class carboxypeptidase
Identifier: 19.4.5.7.1
Parent bin: Protein homeostasis > proteolysis > metallopeptidase activities > carboxypeptidase activities
